Organism: Halosegnis sp. DT85, genome GCF_029338355.1 (Euryarchaeota); 5 of 5 orthologous groups of one pathway present.

- GcvP1, Glycine cleavage system protein P (pyridoxal-binding), N-terminal domain (COG0403; EC 1.4.4.2): P2T37_RS00960 (WP_276236196.1, 424 aa)
  N(6)-[(R)-lipoyl]-L-lysyl-[glycine-cleavage complex H protein] + glycine + H(+) = N(6)-[(R)-S(8)-aminomethyldihydrolipoyl]-L-lysyl-[glycine-cleavage complex H protein] + CO2
- GcvP2, Glycine cleavage system protein P (pyridoxal-binding), C-terminal domain (COG1003; EC 1.4.4.2): P2T37_RS00955 (WP_276234865.1, 476 aa)
  N(6)-[(R)-lipoyl]-L-lysyl-[glycine-cleavage complex H protein] + glycine + H(+) = N(6)-[(R)-S(8)-aminomethyldihydrolipoyl]-L-lysyl-[glycine-cleavage complex H protein] + CO2
- GcvT, Glycine cleavage system protein T (aminomethyltransferase) (COG0404; EC 2.1.2.10): P2T37_RS00970 (WP_276234867.1, 365 aa), P2T37_RS04810 (WP_276235648.1, 362 aa)
  N(6)-[(R)-S(8)-aminomethyldihydrolipoyl]-L-lysyl-[protein] + (6S)-5,6,7,8-tetrahydrofolate = N(6)-[(R)-dihydrolipoyl]-L-lysyl-[protein] + (6R)-5,10-methylene-5,6,7,8-tetrahydrofolate + NH4(+)
- GcvH, Glycine cleavage system protein H (lipoate-binding) (COG0509): P2T37_RS00965 (WP_276234866.1, 126 aa)
- Lpd, Dihydrolipoyl dehydrogenase (COG1249; EC 1.8.1.4): P2T37_RS06100 (WP_276235909.1, 474 aa)
  N(6)-[(R)-dihydrolipoyl]-L-lysyl-[protein] + NAD(+) = N(6)-[(R)-lipoyl]-L-lysyl-[protein] + NADH + H(+)

Pathway or system: Glycine cleavage.
